A KEGG organism pathway
Organism: Tomitella fengzijianii (Prokaryotes > Bacteria > Actinomycetota > Tomitella)
The steps and any description are KEGG's general ones. This genome's genes are matched to them by orthology.

[Reactions]
- Sphingosine 1-phosphate => Ethanolamine phosphate. Sphingosine 1-phosphate <=> Ethanolamine phosphate + Hexadecenal (R06516, EC 4.1.2.27). Catalysed by sphinganine-1-phosphate aldolase: FO059_17640.
- Sphinganine 1-phosphate => Ethanolamine phosphate. Sphinganine 1-phosphate <=> Ethanolamine phosphate + Hexadecanal (R02464, EC 4.1.2.27). Catalysed by sphinganine-1-phosphate aldolase: FO059_17640.

Name of this pathway: Sphingolipid metabolism - Tomitella fengzijianii
KEGG pathway toy00600
Class: Metabolism > Lipid metabolism
